External stimuli response > light > red/far red light > substrate adaptor module of CUL4-DDB1 ubiquitin ligase complex > component COP1
Beta vulgaris subsp. vulgaris, MapMan bin assignment (MapMan store resource 534)

Identifier: 26.1.1.4.1
Parent bin: External stimuli response > light > red/far red light > substrate adaptor module of CUL4-DDB1 ubiquitin ligase complex

Genes assigned to this bin (2):
- bv8_185250_oakx
- bv9_204280_xomu
